A KEGG organism pathway
Organism: Tenacibaculum todarodis (Prokaryotes > Bacteria > Bacteroidota > Tenacibaculum)
Derived from the reference map by orthology, which does not show that the pathway is active here.
Only part of this genome's gene assignments is listed here.

Reactions:
- 4-Amino-5-hydroxymethyl-2-methylpyrimidine diphosphate + 2-(2-Carboxy-4-methylthiazol-5-yl)ethyl phosphate => Thiamin monophosphate. 4-Amino-5-hydroxymethyl-2-methylpyrimidine diphosphate + 2-(2-Carboxy-4-methylthiazol-5-yl)ethyl phosphate <=> Thiamin monophosphate + Diphosphate + CO2 (R10712, EC 2.5.1.3). Catalysed by thiamine-phosphate pyrophosphorylase: LPB136_03635.
- Thiamin monophosphate => Thiamin diphosphate. ATP + Thiamin monophosphate <=> ADP + Thiamin diphosphate (R00617, EC 2.7.4.16). Catalysed by thiamine-monophosphate kinase: LPB136_09800.
- Glycine => Iminoglycine. Glycine + Oxygen <=> Iminoglycine + Hydrogen peroxide (R07463, EC 1.4.3.19). Catalysed by glycine oxidase: LPB136_07460.
- Thiamin monophosphate => Thiamine. Thiamin monophosphate + H2O <=> Thiamine + Orthophosphate (R02135, EC 3.1.3.100). Catalysed by ribosome biogenesis GTPase / thiamine phosphate phosphatase: LPB136_13010.
- 4-Amino-5-hydroxymethyl-2-methylpyrimidine diphosphate + 4-Methyl-5-(2-phosphooxyethyl)thiazole => Thiamin monophosphate. 4-Amino-5-hydroxymethyl-2-methylpyrimidine diphosphate + 4-Methyl-5-(2-phosphooxyethyl)thiazole <=> Diphosphate + Thiamin monophosphate (R03223, EC 2.5.1.3). Catalysed by thiamine-phosphate pyrophosphorylase: LPB136_03635.
- Thiamin diphosphate => Thiamin monophosphate. Thiamin diphosphate + H2O <=> Thiamin monophosphate + Orthophosphate (R00615, EC 3.6.1.-). Catalysed by ribosome biogenesis GTPase / thiamine phosphate phosphatase: LPB136_13010.
- Thiamin diphosphate => Thiamin triphosphate. Thiamin diphosphate + ADP <=> Thiamin triphosphate + AMP (R11319, EC 2.7.4.3). Catalysed by adenylate kinase: LPB136_07165.
- D-Glyceraldehyde 3-phosphate + Pyruvate => 1-Deoxy-D-xylulose 5-phosphate. Pyruvate + D-Glyceraldehyde 3-phosphate <=> 1-Deoxy-D-xylulose 5-phosphate + CO2 (R05636, EC 2.2.1.7). Catalysed by 1-deoxy-D-xylulose-5-phosphate synthase: LPB136_11630.
- [Enzyme]-cysteine + L-Cysteine => [Enzyme]-S-sulfanylcysteine. [Enzyme]-cysteine + L-Cysteine <=> [Enzyme]-S-sulfanylcysteine + L-Alanine (R07460, EC 2.8.1.7). Catalysed by cysteine desulfurase: LPB136_02015.

The pathway described above: Thiamine metabolism - Tenacibaculum todarodis
KEGG pathway ten00730
Class: Metabolism > Metabolism of cofactors and vitamins
